Organism: Rattus norvegicus (translated from human by orthology)
Evidence: text mining, prediction, high-throughput screens or automatic expansion of pathway diagrams; not curated as such by hand

Text-mined or predicted regulation:
1. Transcription factors without a cited paper, each regulates transcription of [this gene product]: A0A8I5ZMQ8, A6IHU9, E2f4, Egr1, Esr1, Fos, Foxa1, Gata2, Gata3, Hnf4a, Mitf, Tfap2c, Zfp263 [PAZAR, DoRothEA confidence D]; A0A8I6ASJ8 [HOCOMOCO, JASPAR, ReMap, DoRothEA confidence C]; A6KIC0, Hhex, Tgif2 [ReMap, DoRothEA confidence D]; Ets1 [HOCOMOCO, PAZAR, DoRothEA confidence C]; Myc [RegNetwork, TRED, DoRothEA confidence D]; Runx1 [HOCOMOCO, JASPAR, PAZAR, DoRothEA confidence C]

Target: Asb1
Identifier: F7F1S8